Organism: Thermococcus aciditolerans. Proteins placed by automatic annotation (unreviewed entries).

Sub-pathway: 4-methyl-5-(2-phosphoethyl)-thiazole from 5-(2-hydroxyethyl)-4-methylthiazole
Step 1 of 1: hydroxyethylthiazole kinase (EC 2.7.1.50). Genes: thiM (FPV09_02925, A0A5C0SJP5)
  5-(2-hydroxyethyl)-4-methylthiazole + ATP = 4-methyl-5-(2-phosphooxyethyl)-thiazole + ADP + H(+) [RHEA:24212]

Sub-pathway: thiamine phosphate from 4-amino-2-methyl-5-diphosphomethylpyrimidine and 4-methyl-5-(2-phosphoethyl)-thiazole
Step 1 of 1: thiamine phosphate synthase (EC 2.5.1.3). Genes: thiE (FPV09_02930, A0A5C0SIH3)
  2-[(2R,5Z)-2-carboxy-4-methylthiazol-5(2H)-ylidene]ethyl phosphate + 4-amino-2-methyl-5-(diphosphooxymethyl)pyrimidine + 2 H(+) = thiamine phosphate + CO2 + diphosphate [RHEA:47844]
  4-methyl-5-(2-phosphooxyethyl)-thiazole + 4-amino-2-methyl-5-(diphosphooxymethyl)pyrimidine + H(+) = thiamine phosphate + diphosphate [RHEA:22328]
  2-(2-carboxy-4-methylthiazol-5-yl)ethyl phosphate + 4-amino-2-methyl-5-(diphosphooxymethyl)pyrimidine + 2 H(+) = thiamine phosphate + CO2 + diphosphate [RHEA:47848]

Sub-pathway: thiamine diphosphate from thiamine phosphate
Step 1 of 1: thiamine-phosphate kinase (EC 2.7.4.16). Genes: thiL (FPV09_04050, A0A5C0SLU9)
  thiamine phosphate + ATP = thiamine diphosphate + ADP [RHEA:15913]

Not placed at a step:
Member: tRNA uracil 4-sulfurtransferase (EC 2.8.1.4). Genes: thiI (FPV09_00360, A0A5C0SGY9), thiI (FPV09_02605, A0A5C0SJK1)
  [ThiI sulfur-carrier protein]-S-sulfanyl-L-cysteine + a uridine in tRNA + 2 reduced [2Fe-2S]-[ferredoxin] + ATP + H(+) = [ThiI sulfur-carrier protein]-L-cysteine + a 4-thiouridine in tRNA + 2 oxidized [2Fe-2S]-[ferredoxin] + AMP + diphosphate [RHEA:24176]
  [ThiS sulfur-carrier protein]-C-terminal Gly-Gly-AMP + S-sulfanyl-L-cysteinyl-[cysteine desulfurase] + AH2 = [ThiS sulfur-carrier protein]-C-terminal-Gly-aminoethanethioate + L-cysteinyl-[cysteine desulfurase] + A + AMP + 2 H(+) [RHEA:43340]
Member: phosphomethylpyrimidine synthase (EC 4.1.99.17). Genes: thiC (FPV09_02910, A0A5C0SP38)
  5-amino-1-(5-phospho-beta-D-ribosyl)imidazole + S-adenosyl-L-methionine = 4-amino-2-methyl-5-(phosphooxymethyl)pyrimidine + CO + 5'-deoxyadenosine + formate + L-methionine + 3 H(+) [RHEA:24840]
Member: sulfide-dependent adenosine diphosphate thiazole synthase (EC 2.4.2.59). Genes: thi4 (FPV09_02920, A0A5C0SMY5)
  hydrogen sulfide + glycine + NAD(+) = ADP-5-ethyl-4-methylthiazole-2-carboxylate + nicotinamide + 3 H2O + H(+) [RHEA:55704]

Pathway: thiamine diphosphate biosynthesis (cofactor biosynthesis) in Thermococcus aciditolerans.
